Exchange and demand reactions in Clostridium bornimense type strain M2 40
Subsystem of EMBL GEMs Clostridium bornimense type strain M2 40, a genome-scale metabolic model of Clostridium bornimense type strain M2 40. It holds 143 reactions.

Boundary reactions, extracellular space, both ways: D-Glucose; H2O; H+; 2-Phosphoglycolate; L-Leucine; L-alanine-D-glutamate-meso-2,6-diaminoheptanedioate; 4-Hydroxybenzaldehyde; 4-Hydroxybenzoate; L-Alanine; Chloride; L-alanine-D-glutamate-meso-2,6-diaminoheptanedioate-D-alanine; 5-Methylthio-D-ribose; Dextrin; Starch; L-Arabinose; L Arabinitol; Acetaldehyde; N-Acetyl-D-glucosamine; Acetate; Choline; Phosphate; Riboflavin; Ammonium; Adenine; D-Alanyl-D-alanine; D-Alanine; L-Glutamine; L-Threonine; Allantoin; Cys-Gly; Maltose; Maltotriose; Starch n=1200 repeat units (300 repeat units amylose, 900 repeat units amylopectin, corresponds to potatoe starch); Amylose (n=300 repeat units, alpha-1,4-glc); N-Acetyl-D-glucosamine(anhydrous)N-Acetylmuramic acid; D Arabinose; Fe3+; L-Lysine; Ornithine; Potassium; Cellobiose; Methanol; Alpha Methyl D glucoside; Beta Methylglucoside; Butanol; Butyrate (n-C4:0); Benzaldehyde; Benzoate; Calcium; 1,5-Diaminopentane; Cellulose (n=4 repeating units); Choline sulfate; Citrate; Magnesium; Mn2+; Co2+; Zinc; Succinate; Formate; CO2; Carbon monoxide; Cytosine; Cu2+; Cu+; O2; L-Glutamate; Dihydroxyacetone; D-Lactate; Celluose (n=500 repeating units, beta-1,4 glc); Ethanolamine; Ethanol; H2; Fe2+; Enterochelin; Fe-enterobactin; D-Fructose; Fumarate; D-Galactose; Galactomannan(n=4 repeat units mannose, alpha-1,4 man); Galactomannan (n=600 repeat units mannose, alpha-1,4 man); Galactomannan(n=6 repeat units mannose, alpha-1,4 man); Galactitol; Glucomannan (n=4 repeat units, glc beta-1,4 man); Glucomannan (n=600 repeat units, glc beta-1,4 man); Glucomannan (n=6 repeat units, glc beta-1,4 man); D-Glucuronate; Beta-1,3/1,4-glucan (Barley, n=1500, Glc beta1->3,4 Glc); Beta-1,3/1,4-glucan (Barley, n=6, Glc beta1->3,4 Glc); Beta-1,3/1,4-glucan (Barley, n=4, Glc beta1->3,4 Glc); Glycolate; Glycogen (n=1500 repeat units) (glc alpha 1,4/6 glc); Glycerol; Guanine; Hydrogen sulfide; Hypoxanthine; L-Isoleucine; Maltotetraose; Two linked disacharide pentapeptide murein units (uncrosslinked, middle of chain); Two disacharide linked murein units, pentapeptide crosslinked tetrapeptide (A2pm->D-ala) (middle of chain); Two disacharide linked murein units, pentapeptide corsslinked tripeptide (A2pm->A2pm) (middle of chain); Three linked disacharide pentapeptide murein units (uncrosslinked, middle of chain); Three disacharide linked murein units (pentapeptide crosslinked tetrapeptide (A2pm->D-ala) tetrapeptide corsslinked tetrapeptide (A2pm->D-ala)) (middle of chain); Two disacharide linked murein units, tetrapeptide corsslinked tetrapeptide (A2pm->D-ala) (middle of chain); Three disacharide linked murein units (tetrapeptide crosslinked tetrapeptide (A2pm->D-ala) & tetrapeptide corsslinked tetrapeptide (A2pm->D-ala)) (middle of chain); Two linked disacharide pentapeptide and tetrapeptide murein units (uncrosslinked, middle of chain); Two linked disacharide tetrapeptide murein units (uncrosslinked, middle of chain); Two linked disacharide tetrapeptide and tripeptide murein units (uncrosslinked, middle of chain); Two linked disacharide pentapeptide and tripeptide murein units (uncrosslinked, middle of chain); Melibiose; L-Methionine; Molybdate; Undecaprenyl-diphospho-N-acetylmuramoyl-(N-acetylglucosamine)-L-ala-D-glu-meso-2,6-diaminopimeloyl-D-ala-D-ala; Undecaprenyl diphosphate; Methanesulfonate; Nitrous oxide; Nitrite; Nitrate; Nitric oxide; Undecaprenyl diphosphate galactose-rhamnose-mannose-abequose-acetyl; Propionate (n-C3:0); Putrescine; Pullulan (n=1200 repeat units, alpha-1,4 and alph-1,6 bounds); Pyruvate; Sulfate; L-Valine; Raffinose; Spermidine; Urea; Sulfite; Sulfur; Thiamin; Trehalose; Thiosulfate; Undecaprenyl phosphate; Uracil; Xanthine.

Boundary reactions, cytosol, leaves the system: 2-Octaprenyl-6-hydroxyphenol; 4-Hydroxy-benzyl alcohol; 5'-deoxyribose; 4-hydroxy-5-methyl-3(2H)-furanone; Lipoate (protein bound); Molybdate; Siroheme.